# Protein biosynthesis > organelle machinery > mitochondrial ribosome > large ribosomal subunit proteome > component mtRPL27

Organism: Oryza brachyantha
Source: MapMan bin assignment (PLAZA 5.0)

Genes assigned to this bin (2):
- LOC102699494 (50S ribosomal protein L27-like)
- LOC102705711 (50S ribosomal protein L27-like)

Identifier: 17.7.1.1.24
Parent bin: Protein biosynthesis > organelle machinery > mitochondrial ribosome > large ribosomal subunit proteome
